Redox Metabolism in Marinobacter lipolyticus SM19
Subsystem of EMBL GEMs Marinobacter lipolyticus SM19, a genome-scale metabolic model of Marinobacter lipolyticus SM19. It holds 3 reactions and 2 genes.
The model file names no subsystems; reactions are grouped by the subsystem or pathway that their identifiers have in BiGG, VMH, KEGG or MetaCyc, so a group may be only a fragment of its pathway.

- Formaldehyde + H2O + NAD+ -> Formate + 2 H+ + NADH in the cytosol. Aldehyde dehydrogenase  formaldehyde  NAD (EC 1.2.1.46), encoded by WP_012138389.1.
- NADP+ + 2 Mycothiol (reduced) <-> H+ + NADPH + Mycothiol (oxidized - dimer) in the cytosol. MYCTR, encoded by WP_012137032.1.
- Oxidized glutathione + 2 Mycothiol (reduced) <-> 2 Reduced glutathione + Mycothiol (oxidized - dimer) in the cytosol. MYCTR2, encoded by WP_012137032.1.